Pathway: Phenylalanine metabolism - Nonlabens ulvanivorans
KEGG pathway nul00360
Organism: Nonlabens ulvanivorans (Prokaryotes > Bacteria > Bacteroidota > Nonlabens)
Genes are placed on KEGG's reference pathway by orthology. The organism may not use every step.
Only part of this genome's gene assignments is listed here.
Class: Metabolism > Amino acid metabolism

Reactions
  2-Hydroxy-6-ketononatrienedioate => 2-Hydroxy-2,4-pentadienoate. 2-Hydroxy-6-ketononatrienedioate + H2O <=> 2-Hydroxy-2,4-pentadienoate + Fumarate (R06789, EC 3.7.1.14). Catalysed by 2-hydroxy-6-oxonona-2,4-dienedioate hydrolase: R1T42_09075.
  Phenylacetyl-CoA => 2-(1,2-Epoxy-1,2-dihydrophenyl)acetyl-CoA. Phenylacetyl-CoA + Oxygen + NADPH + H+ <=> 2-(1,2-Epoxy-1,2-dihydrophenyl)acetyl-CoA + H2O + NADP+ (R09838, EC 1.14.13.149). Catalysed by ring-1,2-phenylacetyl-CoA epoxidase subunit PaaA: paaA (R1T42_00900); ring-1,2-phenylacetyl-CoA epoxidase subunit PaaB: paaB (R1T42_00905); ring-1,2-phenylacetyl-CoA epoxidase subunit PaaC: paaC (R1T42_00915); ring-1,2-phenylacetyl-CoA epoxidase subunit PaaD: paaD (R1T42_00925).
  2-(1,2-Epoxy-1,2-dihydrophenyl)acetyl-CoA <=> 2-Oxepin-2(3H)-ylideneacetyl-CoA (R09837, EC 5.3.3.18). Catalysed by 2-(1,2-epoxy-1,2-dihydrophenyl)acetyl-CoA isomerase: R1T42_00935.
  2-Oxepin-2(3H)-ylideneacetyl-CoA => 3-Oxo-5,6-dehydrosuberyl-CoA semialdehyde. 2-Oxepin-2(3H)-ylideneacetyl-CoA + H2O <=> 3-Oxo-5,6-dehydrosuberyl-CoA semialdehyde (R09836, EC 3.3.2.12). Catalysed by oxepin-CoA hydrolase / 3-oxo-5,6-dehydrosuberyl-CoA semialdehyde dehydrogenase: paaZ (R1T42_00980).
  3-Oxo-5,6-dehydrosuberyl-CoA semialdehyde => 3-Oxo-5,6-dehydrosuberyl-CoA. 3-Oxo-5,6-dehydrosuberyl-CoA semialdehyde + NADP+ + H2O <=> 3-Oxo-5,6-dehydrosuberyl-CoA + NADPH + H+ (R09820, EC 1.2.1.91). Catalysed by oxepin-CoA hydrolase / 3-oxo-5,6-dehydrosuberyl-CoA semialdehyde dehydrogenase: paaZ.
  3-Oxo-5,6-dehydrosuberyl-CoA => 5-Carboxy-2-pentenoyl-CoA. 3-Oxo-5,6-dehydrosuberyl-CoA + CoA <=> 5-Carboxy-2-pentenoyl-CoA + Acetyl-CoA (R09839, EC 2.3.1.223). Catalysed by 2-(1,2-epoxy-1,2-dihydrophenyl)acetyl-CoA isomerase: R1T42_00935.
  (3S)-3-Hydroxyadipyl-CoA => 3-Oxoadipyl-CoA. (3S)-3-Hydroxyadipyl-CoA + NAD+ <=> 3-Oxoadipyl-CoA + NADH + H+ (R06941, EC 1.1.1.157). Catalysed by 3-hydroxybutyryl-CoA dehydrogenase: R1T42_00465, R1T42_00945.
  2-Hydroxy-6-oxonona-2,4-diene-1,9-dioate => Succinate + 2-Hydroxy-2,4-pentadienoate. 2-Hydroxy-2,4-pentadienoate + Succinate <=> 2-Hydroxy-6-oxonona-2,4-diene-1,9-dioate + H2O (R02603, EC 3.7.1.14). Catalysed by 2-hydroxy-6-oxonona-2,4-dienedioate hydrolase: R1T42_09075.
  Phenylacetyl-CoA => Phenylacetic acid. Phenylacetyl-CoA + H2O <=> Phenylacetic acid + CoA (R09840, EC 3.1.2.-). Catalysed by acyl-CoA thioesterase: R1T42_00955.
  Phenylpyruvate <=> L-Phenylalanine. L-Phenylalanine + 2-Oxoglutarate <=> Phenylpyruvate + L-Glutamate (R00694, EC 2.6.1.1, 2.6.1.9). Catalysed by aspartate aminotransferase: R1T42_08590, R1T42_09700; histidinol-phosphate aminotransferase: R1T42_08705.
  Phenylpyruvate => 2-Hydroxyphenylacetate. Phenylpyruvate + Oxygen <=> 2-Hydroxyphenylacetate + CO2 (R01372, EC 1.13.11.27). Catalysed by 4-hydroxyphenylpyruvate dioxygenase: hppD (R1T42_08155).
  2-Phenylacetamide => Phenylacetic acid. 2-Phenylacetamide + H2O <=> Phenylacetic acid + Ammonia (R02540, EC 3.5.1.4). Catalysed by amidase: R1T42_01240.
  L-Phenylalanine => 2-Phenylacetamide. L-Phenylalanine + Oxygen <=> 2-Phenylacetamide + CO2 (R00698, EC 1.11.1.21). Catalysed by catalase-peroxidase: katG (R1T42_01935).
  L-Phenylalanine => L-Tyrosine. Tetrahydrobiopterin + L-Phenylalanine + Oxygen <=> Dihydrobiopterin + L-Tyrosine + H2O (R01795, EC 1.14.16.1). Catalysed by phenylalanine-4-hydroxylase: R1T42_08755.
